Pathway: Viral life cycle - HIV-1 - Ipomoea triloba (trilobed morning glory)
KEGG pathway itr03250
Organism: Ipomoea triloba (trilobed morning glory) (Eukaryotes > Plants > Eudicots > Morning-glory family)
Genes are placed on KEGG's reference pathway by orthology. The organism may not use every step.
Class: Genetic Information Processing > Information processing in viruses

## Interactions and regulation (reference wiring, genes placed by orthology)
116010317 [TRPO3]/115999221 [TRPO3] binds 116032059 [CPSF6_7]/116009866 [CPSF6_7].
116032059 [CPSF6_7]/116009866 [CPSF6_7] binds 116010317 [TRPO3]/115999221 [TRPO3].
116002823 [RAN]/116003892 [RAN]/115998489 [RAN] binds 116018747 [XPO1]/116012687 [XPO1].

## Genes
116012740: deoxynucleoside triphosphate triphosphohydrolase SAMHD1 homolog [K22544; EC 3.1.5.-]
116027472: deoxynucleoside triphosphate triphosphohydrolase SAMHD1 homolog [K22544; EC 3.1.5.-]
115997932: peptidyl-prolyl cis-trans isomerase Pin1-like [K09578; EC 5.2.1.8]
116014282: peptidyl-prolyl cis-trans isomerase Pin1 [K09578; EC 5.2.1.8]
115999876: peptidyl-prolyl cis-trans isomerase Pin1-like [K09578; EC 5.2.1.8]
116028620: chromatin structure-remodeling complex protein BSH [K11648]
116032059: cleavage and polyadenylation specificity factor subunit 6 [K14398]
116009866: cleavage and polyadenylation specificity factor subunit CG7185 [K14398]
116010317: transportin MOS14 [K15436]
115999221: transportin MOS14 isoform X1 [K15436]
116019475: probable histone acetyltransferase HAC-like 1 [K04498; EC 2.3.1.48]
115996758: histone acetyltransferase HAC1-like [K04498; EC 2.3.1.48]
116025864: histone acetyltransferase GCN5 [K06062; EC 2.3.1.48]
116001759: cyclin-T1-4-like isoform X1 [K15188]
116031861: cyclin-T1-3-like [K15188]
116031922: cyclin-T1-3-like [K15188]
116027945: cyclin-T1-3-like isoform X1 [K15188]
116016449: cyclin-T1-3-like isoform X1 [K15188]
116022844: transcription elongation factor SPT4 homolog 2-like [K15171]
116022557: putative transcription elongation factor SPT5 homolog 1 [K15172]
116018747: protein EXPORTIN 1A-like [K14290]
116012687: protein EXPORTIN 1A [K14290]
116002823: GTP-binding nuclear protein Ran/TC4 [K07936]
116003892: GTP-binding nuclear protein Ran1A-like [K07936]
115998489: GTP-binding nuclear protein Ran-3 [K07936]
116016753: protein ELC-like [K12183]
116030128: protein ELC-like [K12183]
115995882: vacuolar protein sorting-associated protein 20 homolog 2 [K12195]
116018783: vacuolar protein sorting-associated protein 32 homolog 2-like [K12194]
116007457: vacuolar protein sorting-associated protein 32 homolog 2-like [K12194]
116014337: vacuolar protein sorting-associated protein 32 homolog 2-like [K12194]
116000397: vacuolar protein sorting-associated protein 32 homolog 2-like [K12194]
116004483: vacuolar-sorting protein BRO1-like [K12200]
116016221: vacuolar-sorting protein BRO1-like [K12200]
116016928: protein SUPPRESSOR OF K(+) TRANSPORT GROWTH DEFECT 1 [K12196]
116019884: protein SUPPRESSOR OF K(+) TRANSPORT GROWTH DEFECT 1-like [K12196]
116005097: protein SUPPRESSOR OF K(+) TRANSPORT GROWTH DEFECT 1-like [K12196]
